Organism: Brenneria goodwinii FRB141, genome GCF_002291445.1 (Gammaproteobacteria); 7 of 9 orthologous groups of one pathway present.

- UbiC, Chorismate lyase (COG3161; EC 4.1.3.40): AWC36_RS16000 (WP_095834918.1, 173 aa)
  chorismate = 4-hydroxybenzoate + pyruvate
- UbiA, 4-hydroxybenzoate polyprenyltransferase (COG0382; EC 2.5.1.39): AWC36_RS15995 (WP_048639672.1, 287 aa)
  an all-trans-polyprenyl diphosphate + 4-hydroxybenzoate = a 4-hydroxy-3-(all-trans-polyprenyl)benzoate + diphosphate
- UbiD, 3-polyprenyl-4-hydroxybenzoate decarboxylase catalytic subunit (COG0043; EC 4.1.1.98): AWC36_RS02930 (WP_095833535.1, 532 aa), AWC36_RS14470 (WP_095834768.1, 495 aa), AWC36_RS20220 (WP_095835322.1, 498 aa)
  a 4-hydroxy-3-(all-trans-polyprenyl)benzoate + H(+) = a 2-(all-trans-polyprenyl)phenol + CO2
- UbiX, 3-polyprenyl-4-hydroxybenzoate decarboxylase partner subunit (COG0163; EC 2.5.1.129): AWC36_RS03125 (WP_048638080.1, 189 aa), AWC36_RS14465 (WP_095834767.1, 194 aa)
  dimethylallyl phosphate + FMNH2 = prenylated FMNH2 + phosphate
- UbiH, 2-polyprenyl-6-methoxyphenol hydroxylase (COG0654; EC 1.14.13.240): AWC36_RS06220 (WP_048638635.1, 405 aa), AWC36_RS12360 (WP_095834558.1, 388 aa), AWC36_RS16395 (WP_095834953.1, 392 aa), AWC36_RS16400 (WP_095834954.1, 403 aa)
  a 2-(all-trans-polyprenyl)phenol + NADPH + O2 + H(+) = a 3-(all-trans-polyprenyl)benzene-1,2-diol + NADP(+) + H2O
- AarF, Probable protein kinase of UbiI (COG0661): AWC36_RS20190 (WP_048637045.1, 546 aa)
- UbiG, 2-polyprenyl-6-hydroxyphenol methylase (COG2227; EC 2.1.1.222): AWC36_RS16790 (WP_095835001.1, 279 aa)
  a 3-(all-trans-polyprenyl)benzene-1,2-diol + S-adenosyl-L-methionine = a 2-methoxy-6-(all-trans-polyprenyl)phenol + S-adenosyl-L-homocysteine + H(+)
Not found in this genome: COQ7 (COG2941), COQ4 (COG5031)

Pathway or system: Ubiquinone biosynthesis.
